L-valine biosynthesis in Parathermosynechococcus lividus PCC 6715

Class: Amino-acid biosynthesis. Proteins placed by automatic annotation (unreviewed entries).

Sub-pathway: L-valine from pyruvate
Step 1 of 4: acetolactate synthase (EC 2.2.1.6). Genes: BRW62_05085 (A0A2D2Q164), BRW62_03200 (A0A2D2Q4M8)
  2 pyruvate + H(+) = (2S)-2-acetolactate + CO2 [RHEA:25249]
Step 2 of 4: ketol-acid reductoisomerase (NADP(+)) (EC 1.1.1.86); ketol-acid reductoisomerase [NAD(P)(+)] (EC 1.1.1.383). Genes: ilvC (BRW62_08705, A0A2D2Q2T1)
  (2R)-2,3-dihydroxy-3-methylbutanoate + NADP(+) = (2S)-2-acetolactate + NADPH + H(+) [RHEA:22068]
  (2R,3R)-2,3-dihydroxy-3-methylpentanoate + NADP(+) = (S)-2-ethyl-2-hydroxy-3-oxobutanoate + NADPH + H(+) [RHEA:13493]
Step 3 of 4: dihydroxy-acid dehydratase (EC 4.2.1.9). Genes: ilvD (BRW62_11845, A0A2D2Q476)
  (2R,3R)-2,3-dihydroxy-3-methylpentanoate = (S)-3-methyl-2-oxopentanoate + H2O [RHEA:27694]
  (2R)-2,3-dihydroxy-3-methylbutanoate = 3-methyl-2-oxobutanoate + H2O [RHEA:24809]
